# One carbon pool by folate - Sodalis praecaptivus
KEGG pathway sod00670
Organism: Sodalis praecaptivus (Prokaryotes > Bacteria > Enterobacteria > Sodalis)
Projected from a reference pathway through KEGG orthologs, so not all of it need apply to this organism.
Class: Metabolism > Metabolism of cofactors and vitamins

[C1-unit interconversion, prokaryotes (module M00140, partly present)]
1) Tetrahydrofolate <=> 5,10-Methylenetetrahydrofolate. 5,10-Methylenetetrahydrofolate + Glycine + H2O <=> Tetrahydrofolate + L-Serine (R00945, EC 2.1.2.1). Catalysed by glycine hydroxymethyltransferase: glyA (Sant_1118).
2) 5,10-Methylenetetrahydrofolate <=> 5,10-Methenyltetrahydrofolate. 5,10-Methylenetetrahydrofolate + NADP+ <=> 5,10-Methenyltetrahydrofolate + NADPH (R01220, EC 1.5.1.5). Catalysed by methylenetetrahydrofolate dehydrogenase (NADP+) / methenyltetrahydrofolate cyclohydrolase: folD (Sant_2948).
3) 5,10-Methenyltetrahydrofolate <=> 10-Formyltetrahydrofolate. 5,10-Methenyltetrahydrofolate + H2O <=> 10-Formyltetrahydrofolate + H+ (R01655, EC 3.5.4.9). Catalysed by methylenetetrahydrofolate dehydrogenase (NADP+) / methenyltetrahydrofolate cyclohydrolase: folD.
4) 10-Formyltetrahydrofolate <=> Tetrahydrofolate. Reaction R00943. No gene is listed for this step.

[Further reactions]
- 5-Methyltetrahydrofolate <=> Tetrahydrofolate. 5-Methyltetrahydrofolate + L-Homocysteine <=> Tetrahydrofolate + L-Methionine (R00946, EC 2.1.1.13). Catalysed by 5-methyltetrahydrofolate--homocysteine methyltransferase: metH (Sant_3897).
- Tetrahydrofolate <=> 5,10-Methylenetetrahydrofolate. [Protein]-S8-aminomethyldihydrolipoyllysine + Tetrahydrofolate <=> Dihydrolipoylprotein + 5,10-Methylenetetrahydrofolate + Ammonia (R04125, EC 2.1.2.10). Catalysed by glycine cleavage system T protein (aminomethyltransferase): gcvT (Sant_0779).
- 5,10-Methylenetetrahydrofolate <=> Dihydrofolate. dUMP + 5,10-Methylenetetrahydrofolate <=> Dihydrofolate + dTMP (R02101, EC 2.1.1.45). Catalysed by thymidylate synthase: thyA (Sant_0855).
- Dihydrofolate <=> Tetrahydrofolate. Tetrahydrofolate + NAD+ <=> Dihydrofolate + NADH + H+ (R00936, EC 1.5.1.3). Catalysed by dihydrofolate reductase: folA (Sant_3388).
- Dihydrofolate <=> Tetrahydrofolate. Tetrahydrofolate + NADP+ <=> Dihydrofolate + NADPH + H+ (R00939, EC 1.5.1.3). Catalysed by dihydrofolate reductase: folA.
- 5,10-Methylenetetrahydrofolate => 5-Methyltetrahydrofolate. 5-Methyltetrahydrofolate + NAD+ <=> 5,10-Methylenetetrahydrofolate + NADH + H+ (R07168, EC 1.5.1.54). Catalysed by methylenetetrahydrofolate reductase (NADH): metF (Sant_3960).
- 5,10-Methenyltetrahydrofolate => Folinic acid. Folinic acid <=> 5,10-Methenyltetrahydrofolate + H2O (R02300, EC 2.1.2.10). Catalysed by glycine cleavage system T protein (aminomethyltransferase): gcvT.
- Folinic acid => 5,10-Methenyltetrahydrofolate. ATP + Folinic acid + H+ <=> ADP + Orthophosphate + 5,10-Methenyltetrahydrofolate (R02301, EC 6.3.3.2). Catalysed by 5-formyltetrahydrofolate cyclo-ligase: ygfA (Sant_0772).
- 5,10-Methenyltetrahydrofolate => Tetrahydrofolate. 5'-Phosphoribosylglycinamide + 5,10-Methenyltetrahydrofolate + H2O <=> 5'-Phosphoribosyl-N-formylglycinamide + Tetrahydrofolate (R04326, EC 2.1.2.2). Catalysed by phosphoribosylglycinamide formyltransferase 1: purN (Sant_1202).
- 10-Formyltetrahydrofolate => Tetrahydrofolate. 10-Formyltetrahydrofolate + H2O <=> Formate + Tetrahydrofolate (R00944, EC 3.5.1.10). Catalysed by formyltetrahydrofolate deformylase: purU (Sant_1826).
- 10-Formyltetrahydrofolate => Tetrahydrofolate. L-Methionyl-tRNA + 10-Formyltetrahydrofolate <=> Tetrahydrofolate + N-Formylmethionyl-tRNA (R03940, EC 2.1.2.9). Catalysed by methionyl-tRNA formyltransferase: fmt (Sant_0461).
- 10-Formyltetrahydrofolate <=> Tetrahydrofolate. 10-Formyltetrahydrofolate + 5'-Phosphoribosylglycinamide <=> Tetrahydrofolate + 5'-Phosphoribosyl-N-formylglycinamide (R04325, EC 2.1.2.2). Catalysed by phosphoribosylglycinamide formyltransferase 1: purN.
- 10-Formyltetrahydrofolate <=> Tetrahydrofolate. 10-Formyltetrahydrofolate + 1-(5'-Phosphoribosyl)-5-amino-4-imidazolecarboxamide <=> Tetrahydrofolate + 1-(5'-Phosphoribosyl)-5-formamido-4-imidazolecarboxamide (R04560, EC 2.1.2.3). Catalysed by phosphoribosylaminoimidazolecarboxamide formyltransferase / IMP cyclohydrolase: purH (Sant_3907).
- Folate => Tetrahydrofolate. Tetrahydrofolate + 2 NAD+ <=> Folate + 2 NADH + 2 H+ (R00937, EC 1.5.1.3). Catalysed by dihydrofolate reductase: folA.
- Folate => Tetrahydrofolate. Tetrahydrofolate + 2 NADP+ <=> Folate + 2 NADPH + 2 H+ (R00940, EC 1.5.1.3). Catalysed by dihydrofolate reductase: folA.
- Folate <=> Dihydrofolate. Dihydrofolate + NAD+ <=> Folate + NADH + H+ (R02235, EC 1.5.1.3). Catalysed by dihydrofolate reductase: folA.
- Folate <=> Dihydrofolate. Dihydrofolate + NADP+ <=> Folate + NADPH + H+ (R02236, EC 1.5.1.3). Catalysed by dihydrofolate reductase: folA.

[Modules complete in this genome]
- Tetrahydrofolate biosynthesis, GTP => THF (M00126)
- Glycine cleavage system (M00621)
